AMP biosynthesis via de novo pathway in Aliirhizobium cellulosilyticum

Class: Purine metabolism. Proteins placed by automatic annotation (unreviewed entries).

Sub-pathway: AMP from IMP
Step 1 of 2: adenylosuccinate synthase (EC 6.3.4.4). Genes: purA (GGE31_001196, A0A7W6S451)
  IMP + L-aspartate + GTP = N(6)-(1,2-dicarboxyethyl)-AMP + GDP + phosphate + 2 H(+) [RHEA:15753]
Step 2 of 2: adenylosuccinate lyase (EC 4.3.2.2). Genes: GGE31_000485 (A0A7W6S5G1)
  (2S)-2-[5-amino-1-(5-phospho-beta-D-ribosyl)imidazole-4-carboxamido]succinate = 5-amino-1-(5-phospho-beta-D-ribosyl)imidazole-4-carboxamide + fumarate [RHEA:23920]
  N(6)-(1,2-dicarboxyethyl)-AMP = fumarate + AMP [RHEA:16853]
